A KEGG organism pathway
Organism: Bacillus pacificus (Prokaryotes > Bacteria > Bacilli > Bacillus)
Projected from a reference pathway through KEGG orthologs, so not all of it need apply to this organism.
Only part of this genome's gene assignments is listed here.

Reaction sequence 1:
(1) Tetrahydrofolate <=> 5,10-Methylenetetrahydrofolate. 5,10-Methylenetetrahydrofolate + Glycine + H2O <=> Tetrahydrofolate + L-Serine (R00945, EC 2.1.2.1). Catalysed by glycine hydroxymethyltransferase: glyA (LMD38_00250).
(2) 5,10-Methylenetetrahydrofolate <=> 5,10-Methenyltetrahydrofolate. 5,10-Methylenetetrahydrofolate + NADP+ <=> 5,10-Methenyltetrahydrofolate + NADPH (R01220, EC 1.5.1.5). Catalysed by methylenetetrahydrofolate dehydrogenase (NADP+) / methenyltetrahydrofolate cyclohydrolase: folD (LMD38_06080).
(3) 5,10-Methenyltetrahydrofolate <=> 10-Formyltetrahydrofolate. 5,10-Methenyltetrahydrofolate + H2O <=> 10-Formyltetrahydrofolate + H+ (R01655, EC 3.5.4.9). Catalysed by methylenetetrahydrofolate dehydrogenase (NADP+) / methenyltetrahydrofolate cyclohydrolase: folD.
(4) 10-Formyltetrahydrofolate <=> Tetrahydrofolate. Tetrahydrofolate + Formate + ATP <=> ADP + Orthophosphate + 10-Formyltetrahydrofolate (R00943, EC 6.3.4.3). Catalysed by formate--tetrahydrofolate ligase: LMD38_15905.

Further reactions:
- L-Cystathionine => L-Cysteine. L-Cystathionine + H2O <=> L-Cysteine + Ammonia + 2-Oxobutanoate (R01001, EC 4.4.1.1). Catalysed by cystathionine gamma-lyase / homocysteine desulfhydrase: LMD38_05145.
- L-Methionine => S-Adenosyl-L-methionine. Orthophosphate + Diphosphate + S-Adenosyl-L-methionine <=> ATP + L-Methionine + H2O (R00177, EC 2.5.1.6). Catalysed by S-adenosylmethionine synthetase: metK (LMD38_03070).
- 5-Methyltetrahydrofolate <=> Tetrahydrofolate. 5-Methyltetrahydrofolate + L-Homocysteine <=> Tetrahydrofolate + L-Methionine (R00946, EC 2.1.1.13). Catalysed by 5-methyltetrahydrofolate--homocysteine methyltransferase: metH (LMD38_05710); methionine synthase / methylenetetrahydrofolate reductase (NADH): LMD38_05705.
- Tetrahydrofolate <=> 5,10-Methylenetetrahydrofolate. [Protein]-S8-aminomethyldihydrolipoyllysine + Tetrahydrofolate <=> Dihydrolipoylprotein + 5,10-Methylenetetrahydrofolate + Ammonia (R04125, EC 2.1.2.10). Catalysed by glycine cleavage system T protein (aminomethyltransferase): gcvT (LMD38_05850).
- 5,10-Methylenetetrahydrofolate <=> Dihydrofolate. dUMP + 5,10-Methylenetetrahydrofolate <=> Dihydrofolate + dTMP (R02101, EC 2.1.1.45). Catalysed by thymidylate synthase: thyA (LMD38_15565).
- Dihydrofolate <=> Tetrahydrofolate. Tetrahydrofolate + NAD+ <=> Dihydrofolate + NADH + H+ (R00936, EC 1.5.1.3). Catalysed by dihydrofolate reductase: dfrA (LMD38_15560).
- Dihydrofolate <=> Tetrahydrofolate. Tetrahydrofolate + NADP+ <=> Dihydrofolate + NADPH + H+ (R00939, EC 1.5.1.3). Catalysed by dihydrofolate reductase: dfrA.
- 5,10-Methylenetetrahydrofolate => 5-Methyltetrahydrofolate. 5-Methyltetrahydrofolate + NAD+ <=> 5,10-Methylenetetrahydrofolate + NADH + H+ (R07168, EC 1.5.1.54). Catalysed by methionine synthase / methylenetetrahydrofolate reductase (NADH): LMD38_05705.
- 5,10-Methenyltetrahydrofolate => Folinic acid. Folinic acid <=> 5,10-Methenyltetrahydrofolate + H2O (R02300, EC 2.1.2.10). Catalysed by glycine cleavage system T protein (aminomethyltransferase): gcvT.
- Folinic acid => 5,10-Methenyltetrahydrofolate. ATP + Folinic acid + H+ <=> ADP + Orthophosphate + 5,10-Methenyltetrahydrofolate (R02301, EC 6.3.3.2). Catalysed by 5-formyltetrahydrofolate cyclo-ligase: LMD38_05655.
- 5,10-Methenyltetrahydrofolate => Tetrahydrofolate. 5'-Phosphoribosylglycinamide + 5,10-Methenyltetrahydrofolate + H2O <=> 5'-Phosphoribosyl-N-formylglycinamide + Tetrahydrofolate (R04326, EC 2.1.2.2). Catalysed by phosphoribosylglycinamide formyltransferase 1: purN (LMD38_24415).
- 10-Formyltetrahydrofolate <=> Tetrahydrofolate. 10-Formyltetrahydrofolate + 5'-Phosphoribosylglycinamide <=> Tetrahydrofolate + 5'-Phosphoribosyl-N-formylglycinamide (R04325, EC 2.1.2.2). Catalysed by phosphoribosylglycinamide formyltransferase 1: purN.
- 10-Formyltetrahydrofolate <=> Tetrahydrofolate. 10-Formyltetrahydrofolate + 1-(5'-Phosphoribosyl)-5-amino-4-imidazolecarboxamide <=> Tetrahydrofolate + 1-(5'-Phosphoribosyl)-5-formamido-4-imidazolecarboxamide (R04560, EC 2.1.2.3). Catalysed by phosphoribosylaminoimidazolecarboxamide formyltransferase / IMP cyclohydrolase: purH (LMD38_24410).
- Folate => Tetrahydrofolate. Tetrahydrofolate + 2 NAD+ <=> Folate + 2 NADH + 2 H+ (R00937, EC 1.5.1.3). Catalysed by dihydrofolate reductase: dfrA.
- Folate => Tetrahydrofolate. Tetrahydrofolate + 2 NADP+ <=> Folate + 2 NADPH + 2 H+ (R00940, EC 1.5.1.3). Catalysed by dihydrofolate reductase: dfrA.
- Folate <=> Dihydrofolate. Dihydrofolate + NAD+ <=> Folate + NADH + H+ (R02235, EC 1.5.1.3). Catalysed by dihydrofolate reductase: dfrA.
- Folate <=> Dihydrofolate. Dihydrofolate + NADP+ <=> Folate + NADPH + H+ (R02236, EC 1.5.1.3). Catalysed by dihydrofolate reductase: dfrA.

Other genes on the map:
- gcvPA (LMD38_05855): aminomethyl-transferring glycine dehydrogenase subunit 1 [K00282; EC 1.4.4.2]
- gcvPB (LMD38_05860): aminomethyl-transferring glycine dehydrogenase subunit 2 [K00283; EC 1.4.4.2]
- lpdA (LMD38_06260): dihydrolipoyl dehydrogenase [K00382; EC 1.8.1.4]
- lpdA (LMD38_07265): dihydrolipoyl dehydrogenase [K00382; EC 1.8.1.4]
- lpdA (LMD38_13205): dihydrolipoyl dehydrogenase [K00382; EC 1.8.1.4]
- gcvH (LMD38_01865): glycine cleavage system H protein [K02437]

Name of this pathway: One carbon pool by folate - Bacillus pacificus
KEGG pathway bpac00670
Class: Metabolism > Metabolism of cofactors and vitamins

Modules complete in this genome:
- Tetrahydrofolate biosynthesis, GTP => THF (M00126)
- C1-unit interconversion, prokaryotes (M00140)
- Glycine cleavage system (M00621)
